pyruvate fermentation to hexanol (engineered) in Roseitalea porphyridii
Subsystem of Roseitalea-porphyridii (paromita98/RECONSTRUCTION-OF-GENOME-SCALE-METABOLIC-MODEL), a genome-scale metabolic model of Roseitalea porphyridii. It holds 37 reactions and 8 genes.

- NAD + (S)-3-Hydroxybutyryl-CoA <=> H+ + NADH + Acetoacetyl-CoA in the cytosol. (S)-3-Hydroxybutanoyl-CoA:NAD+ oxidoreductase (EC 1.1.1.35), encoded by NZ_CP036532_1_2273788_2271812 or NZ_CP036532_1_379299_381452.
- 2 Acetyl-CoA <=> CoA + Acetoacetyl-CoA in the cytosol. Acetyl-CoA:acetyl-CoA C-acetyltransferase (EC 2.3.1.9), encoded by NZ_CP036532_1_2287126_2288313 or NZ_CP036532_1_377404_378609 or NZ_CP036532_1_97785_96613.
- (S)-3-Hydroxybutyryl-CoA <=> H2O + Crotonyl-CoA in the cytosol. (S)-3-Hydroxybutanoyl-CoA hydro-lyase (EC 4.2.1.150), no gene assigned.
- (R)-3-Hydroxybutanoyl-CoA <=> H2O + Crotonyl-CoA in the cytosol. (3R)-3-Hydroxybutanoyl-CoA hydro-lyase (EC 4.2.1.150), no gene assigned.
- H2O + H+ + Crotonyl-CoA <=> 3-Hydroxybutanoyl-CoA in the cytosol. rxn03874 (EC 4.2.1.150), no gene assigned.
- (S)-3-Hydroxydodecanoyl-CoA <=> H2O + (2E)-Dodecenoyl-CoA in the cytosol. (S)-3-Hydroxydodecanoyl-CoA hydro-lyase (EC 4.2.1.17), encoded by NZ_CP036532_1_2273782_2271833 or NZ_CP036532_1_379266_381437.
- NAD + (S)-3-Hydroxyhexadecanoyl-CoA <=> H+ + NADH + 3-Oxopalmitoyl-CoA in the cytosol. (S)-3-Hydroxyhexadecanoyl-CoA:NAD+ oxidoreductase (EC 1.1.1.35), encoded by NZ_CP036532_1_2273788_2271812 or NZ_CP036532_1_379299_381452.
- (S)-3-Hydroxyhexadecanoyl-CoA <=> H2O + (2E)-Hexadecenoyl-CoA in the cytosol. (S)-3-Hydroxyhexadecanoyl-CoA hydro-lyase (EC 4.2.1.17), encoded by NZ_CP036532_1_2273782_2271833 or NZ_CP036532_1_379266_381437.
- NAD + (S)-3-Hydroxydodecanoyl-CoA <=> H+ + NADH + 3-Oxododecanoyl-CoA in the cytosol. (S)-3-Hydroxydodecanoyl-CoA:NAD+ oxidoreductase (EC 1.1.1.35), encoded by NZ_CP036532_1_2273788_2271812 or NZ_CP036532_1_379299_381452.
- NAD + (S)-Hydroxydecanoyl-CoA <=> H+ + NADH + 3-Oxodecanoyl-CoA in the cytosol. (S)-Hydroxydecanoyl-CoA:NAD+ oxidoreductase (EC 1.1.1.35), encoded by NZ_CP036532_1_2273788_2271812 or NZ_CP036532_1_379299_381452.
- (S)-Hydroxydecanoyl-CoA <=> H2O + (2E)-Decenoyl-CoA in the cytosol. (S)-Hydroxydecanoyl-CoA hydro-lyase (EC 4.2.1.17), encoded by NZ_CP036532_1_2273782_2271833 or NZ_CP036532_1_379266_381437.
- NAD + (S)-Hydroxyoctanoyl-CoA <=> H+ + NADH + 3-Oxooctanoyl-CoA in the cytosol. (S)-Hydroxyoctanoyl-CoA:NAD+ oxidoreductase (EC 1.1.1.35), encoded by NZ_CP036532_1_2273788_2271812 or NZ_CP036532_1_379299_381452.
- (S)-Hydroxyoctanoyl-CoA <=> H2O + (2E)-Octenoyl-CoA in the cytosol. (S)-Hydroxyoctanoyl-CoA hydro-lyase (EC 4.2.1.17), encoded by NZ_CP036532_1_2273782_2271833 or NZ_CP036532_1_379266_381437.
- NAD + (S)-Hydroxyhexanoyl-CoA <=> H+ + NADH + 3-Oxohexanoyl-CoA in the cytosol. (S)-Hydroxyhexanoyl-CoA:NAD+ oxidoreductase (EC 1.1.1.35), encoded by NZ_CP036532_1_2273788_2271812 or NZ_CP036532_1_379299_381452.
- Acetyl-CoA + Butyryl-CoA <=> CoA + 3-Oxohexanoyl-CoA in the cytosol. butanoyl-CoA:acetyl-CoA C-butanoyltransferase (EC 2.3.1.9, 2.3.1.16), no gene assigned.
- (S)-Hydroxyhexanoyl-CoA <=> H2O + (2E)-Hexenoyl-CoA in the cytosol. (S)-Hydroxyhexanoyl-CoA hydro-lyase (EC 4.2.1.17), encoded by NZ_CP036532_1_2273782_2271833 or NZ_CP036532_1_379266_381437.
- NAD + 3alpha,7alpha,24-Trihydroxy-5beta-cholestanoyl-CoA <=> H+ + NADH + 3alpha,7alpha-Dihydroxy-5beta-24-oxocholestanoyl-CoA in the cytosol. 3alpha,7alpha,24-trihydroxy-5beta-cholestanoyl-CoA:NAD+ oxidoreductase (EC 1.1.1.35), encoded by NZ_CP036532_1_2273788_2271812 or NZ_CP036532_1_379299_381452.
- NAD + 3alpha,7alpha,12alpha,24-Tetrahydroxy-5beta-cholestanoyl-CoA <=> H+ + NADH + 3alpha,7alpha,12alpha-Trihydroxy-5beta-24-oxocholestanoyl-CoA in the cytosol. 3alpha,7alpha,12alpha,24-tetrahydroxy-5beta-cholestanoyl-CoA:NAD+ oxidoreductase (EC 1.1.1.35), encoded by NZ_CP036532_1_2273788_2271812 or NZ_CP036532_1_379299_381452.
- NAD + (24R,25R)-3alpha,7alpha,12alpha,24-Tetrahydroxy-5beta-cholestan-26- oyl-CoA <=> H+ + NADH + 3alpha,7alpha,12alpha-Trihydroxy-5beta-24-oxocholestanoyl-CoA in the cytosol. 3alpha,7alpha,12alpha,24-tetrahydroxy-5beta-cholestanoyl-CoA:NAD+ oxidoreductase (EC 1.1.1.35), encoded by NZ_CP036532_1_2273788_2271812 or NZ_CP036532_1_379299_381452.
- NAD + (Hydroxymethylphenyl)succinyl-CoA <=> H+ + NADH + Benzoylsuccinyl-CoA in the cytosol. (3S)-3-Hydroxyacyl-CoA:NAD+ oxidoreductase (EC 1.1.1.35), encoded by NZ_CP036532_1_2273788_2271812 or NZ_CP036532_1_379299_381452.
- H+ + NADH + 3-Oxoadipyl-CoA => NAD + (3S)-3-Hydroxyadipyl-CoA in the cytosol. (S)-3-hydroxyacyl-CoA:NAD+ oxidoreductase (EC 1.1.1.35), encoded by NZ_CP036532_1_2273788_2271812 or NZ_CP036532_1_379299_381452.
- NAD + (S)-3-Hydroxyacyl-CoA <=> H+ + NADH + 3-Oxoacyl-CoA in the cytosol. (3S)-3-Hydroxyacyl-CoA:NAD+ oxidoreductase (EC 1.1.1.35), encoded by NZ_CP036532_1_2273788_2271812 or NZ_CP036532_1_379299_381452.
- (S)-3-Hydroxyacyl-CoA <=> H2O + trans-2-Enoyl-CoA in the cytosol. (3S)-3-Hydroxyacyl-CoA hydro-lyase (EC 4.2.1.17), encoded by NZ_CP036532_1_2273782_2271833 or NZ_CP036532_1_379266_381437.
- H+ + NADH + 3-Oxotetradecanoyl-CoA => NAD + (S)-3-Hydroxytetradecanoyl-CoA in the cytosol. (S)-3-Hydroxytetradecanoyl-CoA:NAD+ oxidoreductase (EC 1.1.1.35), encoded by NZ_CP036532_1_2273788_2271812 or NZ_CP036532_1_379299_381452.
- (S)-3-Hydroxytetradecanoyl-CoA <=> H2O + (2E)-Tetradecenoyl-CoA in the cytosol. (S)-3-Hydroxytetradecanoyl-CoA hydro-lyase (EC 4.2.1.17), encoded by NZ_CP036532_1_2273782_2271833 or NZ_CP036532_1_379266_381437.
- 3-Hydroxy-OPC8-CoA <=> H2O + trans-2-Enoyl-OPC8-CoA in the cytosol. rxn07679 (EC 4.2.1.17), encoded by NZ_CP036532_1_2273782_2271833 or NZ_CP036532_1_379266_381437.
- NAD + 3-Hydroxy-OPC8-CoA <=> H+ + NADH + 3-Oxo-OPC8-CoA in the cytosol. rxn07680 (EC 1.1.1.35), encoded by NZ_CP036532_1_2273788_2271812 or NZ_CP036532_1_379299_381452.
- 3-Hydroxy-OPC6-CoA <=> H2O + trans-2-Enoyl-OPC6-CoA in the cytosol. rxn07683 (EC 4.2.1.17), encoded by NZ_CP036532_1_2273782_2271833 or NZ_CP036532_1_379266_381437.
- NAD + 3-Hydroxy-OPC6-CoA <=> H+ + NADH + 3-Oxo-OPC6-CoA in the cytosol. rxn07684 (EC 1.1.1.35), encoded by NZ_CP036532_1_2273788_2271812 or NZ_CP036532_1_379299_381452.
- 3-Hydroxy-OPC4-CoA <=> H2O + trans-2-Enoyl-OPC4-CoA in the cytosol. rxn07687 (EC 4.2.1.17), encoded by NZ_CP036532_1_2273782_2271833 or NZ_CP036532_1_379266_381437.
- NAD + 3-Hydroxy-OPC4-CoA <=> H+ + NADH + 3-Oxo-OPC4-CoA in the cytosol. rxn07688 (EC 1.1.1.35), encoded by NZ_CP036532_1_2273788_2271812 or NZ_CP036532_1_379299_381452.
- NAD + 3-Hydroxy-5-methylhex-4-enoyl-CoA <=> H+ + NADH + 5-Methyl-3-oxo-4-hexenoyl-CoA in the cytosol. 3-hydroxy-5-methylhex-4-enoyl-CoA:NAD+ oxidoreductase (EC 1.1.1.35), encoded by NZ_CP036532_1_2273788_2271812 or NZ_CP036532_1_379299_381452.
- NAD + (S)-3-Hydroxyoctadecanoyl-CoA => H+ + NADH + 3-Oxostearoyl-CoA in the cytosol. 3-hydroxyacyl-CoA dehydrogenase (3-oxooctadecanoyl-CoA) (EC 1.1.1.35), encoded by NZ_CP036532_1_2273788_2271812 or NZ_CP036532_1_379299_381452.
- NAD + (2R)-3-hydroxy-2-methylpropanoate <=> H+ + NADH + (2S)-2-methyl-3-oxopropanoate in the cytosol. 3-Hydroxy-2-methylpropanoate:NAD+ oxidoreductase (EC 1.1.1.35), encoded by NZ_CP036532_1_2273788_2271812 or NZ_CP036532_1_379299_381452 or NZ_CP036532_1_904316_905152.
- H+ + CO2 + Acetyl-CoA + 2 Reducedferredoxin <=> Pyruvate + CoA + 2 Oxidizedferredoxin in the cytosol. pyruvate ferredoxin oxidoreductase (EC 1.2.7.1, 1.2.7.2), no gene assigned.
- 2 H+ + Pyruvate + CoA + FMN => CO2 + Acetyl-CoA + FMNH2 in the cytosol. PDH2 (EC 1.2.7.1, 1.2.7.2), no gene assigned.
- CoA + 2-Oxobutyrate + 2 Oxidizedferredoxin => H+ + CO2 + Propionyl-CoA + 2 Reducedferredoxin in the cytosol. 2-oxobutanoate:ferredoxin 2-oxidoreductase (CoA-propionylating) (EC 1.2.7.1, 1.2.7.2), no gene assigned.

Genes: NZ_CP036532_1_2287126_2288313, NZ_CP036532_1_377404_378609, NZ_CP036532_1_97785_96613, NZ_CP036532_1_2273788_2271812, NZ_CP036532_1_379299_381452, NZ_CP036532_1_2273782_2271833, NZ_CP036532_1_379266_381437, NZ_CP036532_1_904316_905152